Purine metabolism - Arthrobacter polaris
KEGG pathway apoa00230
Organism: Arthrobacter polaris (Prokaryotes > Bacteria > Actinomycetota > Arthrobacter)
The steps and any description are KEGG's general ones. This genome's genes are matched to them by orthology.
Only part of this genome's gene assignments is listed here.
Class: Metabolism > Nucleotide metabolism

## De novo purine biosynthesis, PRPP + glutamine => IMP (module M00048, complete in this genome)
1) 5-Phospho-alpha-D-ribose 1-diphosphate + L-Glutamine => 5-Phosphoribosylamine. 5-Phosphoribosylamine + Diphosphate + L-Glutamate <=> L-Glutamine + 5-Phospho-alpha-D-ribose 1-diphosphate + H2O (R01072, EC 2.4.2.14). Catalysed by amidophosphoribosyltransferase: J0916_15790.
2) 5-Phosphoribosylamine => 5'-Phosphoribosylglycinamide. ATP + 5-Phosphoribosylamine + Glycine <=> ADP + Orthophosphate + 5'-Phosphoribosylglycinamide (R04144, EC 6.3.4.13). Catalysed by phosphoribosylamine---glycine ligase: purD (J0916_15830).
3) 5'-Phosphoribosylglycinamide => 5'-Phosphoribosyl-N-formylglycinamide. 10-Formyltetrahydrofolate + 5'-Phosphoribosylglycinamide <=> Tetrahydrofolate + 5'-Phosphoribosyl-N-formylglycinamide (R04325, EC 2.1.2.2). Catalysed by phosphoribosylglycinamide formyltransferase 1: J0916_01800.
4) 5'-Phosphoribosyl-N-formylglycinamide => 2-(Formamido)-N1-(5'-phosphoribosyl)acetamidine. ATP + 5'-Phosphoribosyl-N-formylglycinamide + L-Glutamine + H2O <=> ADP + Orthophosphate + 2-(Formamido)-N1-(5'-phosphoribosyl)acetamidine + L-Glutamate (R04463, EC 6.3.5.3). Catalysed by phosphoribosylformylglycinamidine synthase subunit PurS: purS (J0916_13655); phosphoribosylformylglycinamidine synthase subunit PurQ / glutaminase: purQ (J0916_13660); phosphoribosylformylglycinamidine synthase subunit PurL: purL (J0916_13665).
5) 2-(Formamido)-N1-(5'-phosphoribosyl)acetamidine => Aminoimidazole ribotide. ATP + 2-(Formamido)-N1-(5'-phosphoribosyl)acetamidine <=> ADP + Orthophosphate + Aminoimidazole ribotide (R04208, EC 6.3.3.1). Catalysed by phosphoribosylformylglycinamidine cyclo-ligase: J0916_15785.
6) Aminoimidazole ribotide => 5-Carboxyamino-1-(5-phospho-D-ribosyl)imidazole. ATP + Aminoimidazole ribotide + HCO3- <=> ADP + Orthophosphate + 5-Carboxyamino-1-(5-phospho-D-ribosyl)imidazole (R07404, EC 6.3.4.18). Catalysed by 5-(carboxyamino)imidazole ribonucleotide synthase: J0916_02260.
7) 5-Carboxyamino-1-(5-phospho-D-ribosyl)imidazole <=> 1-(5-Phospho-D-ribosyl)-5-amino-4-imidazolecarboxylate (R07405, EC 5.4.99.18). Catalysed by 5-(carboxyamino)imidazole ribonucleotide mutase: purE (J0916_02255).
8) 1-(5-Phospho-D-ribosyl)-5-amino-4-imidazolecarboxylate <=> 1-(5'-Phosphoribosyl)-5-amino-4-(N-succinocarboxamide)-imidazole. ATP + 1-(5-Phospho-D-ribosyl)-5-amino-4-imidazolecarboxylate + L-Aspartate <=> ADP + Orthophosphate + 1-(5'-Phosphoribosyl)-5-amino-4-(N-succinocarboxamide)-imidazole (R04591, EC 6.3.2.6). Catalysed by phosphoribosylaminoimidazole-succinocarboxamide synthase: J0916_15835.
9) 1-(5'-Phosphoribosyl)-5-amino-4-(N-succinocarboxamide)-imidazole <=> 1-(5'-Phosphoribosyl)-5-amino-4-imidazolecarboxamide. 1-(5'-Phosphoribosyl)-5-amino-4-(N-succinocarboxamide)-imidazole <=> Fumarate + 1-(5'-Phosphoribosyl)-5-amino-4-imidazolecarboxamide (R04559, EC 4.3.2.2). Catalysed by adenylosuccinate lyase: purB (J0916_15215).
10) 1-(5'-Phosphoribosyl)-5-amino-4-imidazolecarboxamide => 1-(5'-Phosphoribosyl)-5-formamido-4-imidazolecarboxamide. 10-Formyltetrahydrofolate + 1-(5'-Phosphoribosyl)-5-amino-4-imidazolecarboxamide <=> Tetrahydrofolate + 1-(5'-Phosphoribosyl)-5-formamido-4-imidazolecarboxamide (R04560, EC 2.1.2.3). Catalysed by phosphoribosylaminoimidazolecarboxamide formyltransferase / IMP cyclohydrolase: purH (J0916_01835).
11) 1-(5'-Phosphoribosyl)-5-formamido-4-imidazolecarboxamide <=> IMP. IMP + H2O <=> 1-(5'-Phosphoribosyl)-5-formamido-4-imidazolecarboxamide (R01127, EC 3.5.4.10). Catalysed by phosphoribosylaminoimidazolecarboxamide formyltransferase / IMP cyclohydrolase: purH.

## Adenine ribonucleotide degradation, AMP => Urate (module M00958, complete in this genome)
1) AMP => IMP. Reaction R00181.
2) IMP => Inosine. IMP + H2O <=> Inosine + Orthophosphate (R01126, EC 3.1.3.5). Catalysed by 5'-nucleotidase: J0916_13770.
3) From the substrate of step 1: AMP => Adenosine. AMP + H2O <=> Adenosine + Orthophosphate (R00183, EC 3.1.3.5). Catalysed by 5'-nucleotidase: J0916_13770.
4) Adenosine => Inosine. Adenosine + H2O <=> Inosine + Ammonia (R01560, EC 3.5.4.4). Catalysed by adenosine deaminase: J0916_02045.
5) Inosine <=> Hypoxanthine. Inosine + Orthophosphate <=> Hypoxanthine + alpha-D-Ribose 1-phosphate (R01863, EC 2.4.2.1). Catalysed by purine-nucleoside phosphorylase: J0916_02650.
6) Hypoxanthine => Xanthine. Hypoxanthine + NAD+ + H2O <=> Xanthine + NADH + H+ (R01768, EC 1.17.1.4). Catalysed by xanthine dehydrogenase small subunit: J0916_13625; xanthine dehydrogenase large subunit: xdhB (J0916_13620).
7) Xanthine => Urate. Xanthine + NAD+ + H2O <=> Urate + NADH + H+ (R02103, EC 1.17.1.4). Catalysed by xanthine dehydrogenase small subunit: J0916_13625; xanthine dehydrogenase large subunit: xdhB.

## Guanine ribonucleotide biosynthesis, IMP => GDP,GTP (module M00050, complete in this genome)
1) IMP => Xanthosine 5'-phosphate. IMP + NAD+ + H2O <=> Xanthosine 5'-phosphate + NADH + H+ (R01130, EC 1.1.1.205). Catalysed by IMP dehydrogenase: J0916_11835, guaB (J0916_11845).
2) Xanthosine 5'-phosphate => GMP. ATP + Xanthosine 5'-phosphate + Ammonia <=> AMP + Diphosphate + GMP (R01230, EC 6.3.5.2). Catalysed by GMP synthase (glutamine-hydrolysing): guaA (J0916_11815). Alternatively: ATP + Xanthosine 5'-phosphate + L-Glutamine + H2O <=> AMP + Diphosphate + GMP + L-Glutamate (R01231, EC 6.3.5.2). Catalysed by GMP synthase (glutamine-hydrolysing): guaA.
3) GMP <=> GDP. ATP + GMP <=> ADP + GDP (R00332, EC 2.7.4.8). Catalysed by guanylate kinase: gmk (J0916_07555).
4) GDP <=> GTP. ATP + GDP <=> ADP + GTP (R00330, EC 2.7.4.6). Catalysed by nucleoside-diphosphate kinase: ndk (J0916_07990).

## Deoxyribonucleotide biosynthesis, ADP/GDP/CDP/UDP => dATP/dGTP/dCTP/dUTP (module M00053, complete in this genome)
1) ADP => dADP. dADP + Thioredoxin disulfide + H2O <=> Thioredoxin + ADP (R02017, EC 1.17.4.1). Catalysed by ribonucleoside-diphosphate reductase alpha chain: nrdE (J0916_07855); ribonucleoside-diphosphate reductase beta chain: nrdF (J0916_07850).
2) dADP <=> dATP. ATP + dADP <=> ADP + dATP (R01137, EC 2.7.4.6). Catalysed by nucleoside-diphosphate kinase: ndk.
3) New starting compound: GDP => dGDP. dGDP + Thioredoxin disulfide + H2O <=> GDP + Thioredoxin (R02019, EC 1.17.4.1). Catalysed by ribonucleoside-diphosphate reductase alpha chain: nrdE; ribonucleoside-diphosphate reductase beta chain: nrdF.
4) dGDP <=> dGTP. ATP + dGDP <=> ADP + dGTP (R01857, EC 2.7.4.6). Catalysed by nucleoside-diphosphate kinase: ndk.
5) New starting compound: CDP => dCDP. dCDP + Thioredoxin disulfide + H2O <=> Thioredoxin + CDP (R02024, EC 1.17.4.1). Catalysed by ribonucleoside-diphosphate reductase alpha chain: nrdE; ribonucleoside-diphosphate reductase beta chain: nrdF.
6) dCDP => dCTP. ATP + dCDP <=> ADP + dCTP (R02326, EC 2.7.4.6). Catalysed by nucleoside-diphosphate kinase: ndk.
7) New starting compound: UDP => dUDP. dUDP + Thioredoxin disulfide + H2O <=> Thioredoxin + UDP (R02018, EC 1.17.4.1). Catalysed by ribonucleoside-diphosphate reductase alpha chain: nrdE; ribonucleoside-diphosphate reductase beta chain: nrdF.
8) dUDP => dUTP. ATP + dUDP <=> ADP + dUTP (R02331, EC 2.7.4.6). Catalysed by nucleoside-diphosphate kinase: ndk.

## Purine degradation, xanthine => urea (module M00546, partly present)
1) Xanthine => Urate. Reaction R02103 (J0916_13625, xdhB), as in step 7 of module M00958.
2) Urate => 5-Hydroxyisourate. Urate + Oxygen + H2O <=> 5-Hydroxyisourate + Hydrogen peroxide (R02106, EC 1.7.3.3). Catalysed by urate oxidase: pucL (J0916_01035).
3) 5-Hydroxyisourate => 5-Hydroxy-2-oxo-4-ureido-2,5-dihydro-1H-imidazole-5-carboxylate. 5-Hydroxyisourate + H2O <=> 5-Hydroxy-2-oxo-4-ureido-2,5-dihydro-1H-imidazole-5-carboxylate (R06601, EC 3.5.2.17). Catalysed by 5-hydroxyisourate hydrolase: uraH (J0916_01040).
4) 5-Hydroxy-2-oxo-4-ureido-2,5-dihydro-1H-imidazole-5-carboxylate => (S)-Allantoin. 5-Hydroxy-2-oxo-4-ureido-2,5-dihydro-1H-imidazole-5-carboxylate <=> (S)-Allantoin + CO2 (R06604, EC 4.1.1.97). Catalysed by 2-oxo-4-hydroxy-4-carboxy-5-ureidoimidazoline decarboxylase: uraD (J0916_01045).
5) (S)-Allantoin <=> Allantoate. (S)-Allantoin + H2O <=> Allantoate (R02425, EC 3.5.2.5). Catalysed by allantoinase: allB (J0916_00920).
6) Allantoate <=> Urea. Reaction R02422.

## Adenine ribonucleotide biosynthesis, IMP => ADP,ATP (module M00049, partly present)
1) IMP => N6-(1,2-Dicarboxyethyl)-AMP. GTP + IMP + L-Aspartate <=> GDP + Orthophosphate + N6-(1,2-Dicarboxyethyl)-AMP (R01135, EC 6.3.4.4). Catalysed by adenylosuccinate synthase: J0916_13705.
2) N6-(1,2-Dicarboxyethyl)-AMP => AMP. N6-(1,2-Dicarboxyethyl)-AMP <=> Fumarate + AMP (R01083, EC 4.3.2.2). Catalysed by adenylosuccinate lyase: purB.
3) AMP <=> ADP. Reaction R00127 or R00333.
4) ADP <=> ATP. ATP + NDP <=> ADP + Nucleoside triphosphate (R00331, EC 2.7.4.6). Catalysed by nucleoside-diphosphate kinase: ndk.

## Guanine ribonucleotide degradation, GMP => Urate (module M00959, partly present)
1) GMP => Guanosine. GMP + H2O <=> Guanosine + Orthophosphate (R01227, EC 3.1.3.5). Catalysed by 5'-nucleotidase: J0916_13770.
2) Guanosine <=> Guanine. Guanosine + Orthophosphate <=> Guanine + alpha-D-Ribose 1-phosphate (R02147, EC 2.4.2.1). Catalysed by purine-nucleoside phosphorylase: J0916_02650.
3) Guanine => Xanthine. Reaction R01676.
4) Xanthine => Urate. Reaction R02103 (J0916_13625, xdhB), as in step 7 of module M00958.

## Further reactions
- D-Ribose 5-phosphate => 5-Phospho-alpha-D-ribose 1-diphosphate. ATP + D-Ribose 5-phosphate <=> AMP + 5-Phospho-alpha-D-ribose 1-diphosphate (R01049, EC 2.7.6.1). Catalysed by ribose-phosphate pyrophosphokinase: J0916_02420.
- 1-(5'-Phosphoribosyl)-5-amino-4-imidazolecarboxamide <=> 5-Amino-4-imidazolecarboxyamide. 1-(5'-Phosphoribosyl)-5-amino-4-imidazolecarboxamide + Diphosphate <=> 5-Amino-4-imidazolecarboxyamide + 5-Phospho-alpha-D-ribose 1-diphosphate (R04378, EC 2.4.2.7). Catalysed by adenine phosphoribosyltransferase: J0916_04180.
- Adenine => Hypoxanthine. Adenine + H2O <=> Hypoxanthine + Ammonia (R01244, EC 3.5.4.2). Catalysed by adenine deaminase: J0916_14580.
- Hypoxanthine => IMP. IMP + Diphosphate <=> Hypoxanthine + 5-Phospho-alpha-D-ribose 1-diphosphate (R01132, EC 2.4.2.8). Catalysed by hypoxanthine phosphoribosyltransferase: hpt (J0916_14220).
- Adenine <=> Deoxyadenosine. Deoxyadenosine + Orthophosphate <=> Adenine + 2-Deoxy-D-ribose 1-phosphate (R02557, EC 2.4.2.1). Catalysed by purine-nucleoside phosphorylase: J0916_02650.
- dAMP <=> Deoxyadenosine. dAMP + H2O <=> Deoxyadenosine + Orthophosphate (R02088, EC 3.1.3.5). Catalysed by 5'-nucleotidase: J0916_13770.
- Deoxyadenosine => Deoxyinosine. Deoxyadenosine + H2O <=> Deoxyinosine + Ammonia (R02556, EC 3.5.4.4). Catalysed by adenosine deaminase: J0916_02045.
- Deoxyinosine <=> Hypoxanthine. Deoxyinosine + Orthophosphate <=> Hypoxanthine + 2-Deoxy-D-ribose 1-phosphate (R02748, EC 2.4.2.1). Catalysed by purine-nucleoside phosphorylase: J0916_02650.
- AMP <=> Adenine. AMP + Diphosphate <=> Adenine + 5-Phospho-alpha-D-ribose 1-diphosphate (R00190, EC 2.4.2.7). Catalysed by adenine phosphoribosyltransferase: J0916_04180.
- Inosine => Hypoxanthine. Inosine + H2O <=> Hypoxanthine + D-Ribose (R01770, EC 3.2.2.2). Catalysed by inosine/uridine nucleosidase: J0916_14160.
- Adenosine <=> Adenine. Adenosine + Orthophosphate <=> Adenine + alpha-D-Ribose 1-phosphate (R01561, EC 2.4.2.1). Catalysed by purine-nucleoside phosphorylase: J0916_02650.
- Xanthine => Xanthosine 5'-phosphate. Xanthosine 5'-phosphate + Diphosphate <=> Xanthine + 5-Phospho-alpha-D-ribose 1-diphosphate (R02142, EC 2.4.2.8). Catalysed by hypoxanthine phosphoribosyltransferase: hpt.
- Xanthosine 5'-phosphate => Xanthosine. Xanthosine 5'-phosphate + H2O <=> Xanthosine + Orthophosphate (R02719, EC 3.1.3.5). Catalysed by 5'-nucleotidase: J0916_13770.
- Xanthosine <=> Xanthine. Xanthosine + Orthophosphate <=> Xanthine + alpha-D-Ribose 1-phosphate (R02297, EC 2.4.2.1). Catalysed by purine-nucleoside phosphorylase: J0916_02650.
- (S)-Allantoin <=> (R)(-)-Allantoin (R03925, EC 5.1.99.3). Catalysed by allantoin racemase: J0916_08025.
- (S)-Ureidoglycine => (S)-Ureidoglycolate. (S)-Ureidoglycine + H2O <=> (S)-Ureidoglycolate + Ammonia (R05554, EC 3.5.3.26). Catalysed by (S)-ureidoglycine aminohydrolase: J0916_00950.
- Urea => HCO3- + Ammonia. Urea + 2 H2O <=> HCO3- + 2 Ammonia (R13420, EC 3.5.1.5). Catalysed by urease subunit alpha: ureC (J0916_08080); urease subunit beta: J0916_08085; urease subunit gamma: J0916_08090.
- ATP => 3',5'-Cyclic AMP. ATP <=> 3',5'-Cyclic AMP + Diphosphate (R00089, EC 4.6.1.1). Catalysed by adenylate cyclase: J0916_02935.
- GMP => IMP. IMP + Ammonia + NADP+ <=> GMP + NADPH + H+ (R01134, EC 1.7.1.7). Catalysed by GMP reductase: J0916_09870.
- Guanine => GMP. GMP + Diphosphate <=> Guanine + 5-Phospho-alpha-D-ribose 1-diphosphate (R01229, EC 2.4.2.8). Catalysed by hypoxanthine phosphoribosyltransferase: hpt.
- dGTP => dGMP. dGTP + H2O <=> dGMP + Diphosphate (R01855, EC 3.6.1.-). Catalysed by XTP/dITP diphosphohydrolase: rdgB (J0916_09465).
- dGMP <=> Deoxyguanosine. dGMP + H2O <=> Deoxyguanosine + Orthophosphate (R01968, EC 3.1.3.5). Catalysed by 5'-nucleotidase: J0916_13770.
- dGMP <=> dGDP. ATP + dGMP <=> ADP + dGDP (R02090, EC 2.7.4.8). Catalysed by guanylate kinase: gmk.
- N6-Succino-2-amino-2'-deoxyadenylate => dZMP. N6-Succino-2-amino-2'-deoxyadenylate <=> dZMP + Fumarate (R12851, EC 4.3.2.2). Catalysed by adenylosuccinate lyase: purB.
- dZMP => dZDP. dZMP + ATP <=> dZDP + ADP (R12852, EC 2.7.4.8). Catalysed by guanylate kinase: gmk.
- dZDP => dZTP. dZDP + ATP <=> dZTP + ADP (R12853, EC 2.7.4.6). Catalysed by nucleoside-diphosphate kinase: ndk.
- Deoxyguanosine <=> Guanine. Deoxyguanosine + Orthophosphate <=> Guanine + 2-Deoxy-D-ribose 1-phosphate (R01969, EC 2.4.2.1). Catalysed by purine-nucleoside phosphorylase: J0916_02650.
- dGTP => Deoxyguanosine. dGTP + H2O <=> Deoxyguanosine + Triphosphate (R01856, EC 3.1.5.1). Catalysed by dGTPase: J0916_03335.
- GTP => Guanosine 3'-diphosphate 5'-triphosphate. ATP + GTP <=> AMP + Guanosine 3'-diphosphate 5'-triphosphate (R00429, EC 2.7.6.5). Catalysed by GTP diphosphokinase / guanosine-3',5'-bis(diphosphate) 3'-diphosphatase: J0916_07700.
- Guanosine 3'-diphosphate 5'-triphosphate <=> Guanosine 3',5'-bis(diphosphate). Guanosine 3'-diphosphate 5'-triphosphate + H2O <=> Guanosine 3',5'-bis(diphosphate) + Orthophosphate (R03409, EC 3.6.1.11, 3.6.1.40). Catalysed by exopolyphosphatase / guanosine-5'-triphosphate,3'-diphosphate pyrophosphatase: J0916_02070, J0916_15990.
- Guanosine 3',5'-bis(diphosphate) <=> GDP. Guanosine 3',5'-bis(diphosphate) + H2O <=> GDP + Diphosphate (R00336, EC 3.1.7.2). Catalysed by GTP diphosphokinase / guanosine-3',5'-bis(diphosphate) 3'-diphosphatase: J0916_07700.
- GTP => 3',5'-Cyclic GMP. GTP <=> 3',5'-Cyclic GMP + Diphosphate (R00434, EC 4.6.1.1). Catalysed by adenylate cyclase: J0916_02935.
- IDP <=> ITP. ATP + IDP <=> ADP + ITP (R00722, EC 2.7.4.6). Catalysed by nucleoside-diphosphate kinase: ndk.
- ITP => IMP. ITP + H2O <=> IMP + Diphosphate (R00720, EC 3.6.1.66). Catalysed by XTP/dITP diphosphohydrolase: rdgB.
- alpha-D-Ribose 1-phosphate <=> D-Ribose 5-phosphate (R01057, EC 5.4.2.2). Catalysed by phosphoglucomutase: J0916_14285.
- XTP => Xanthosine 5'-phosphate. XTP + H2O <=> Xanthosine 5'-phosphate + Diphosphate (R02720, EC 3.6.1.66). Catalysed by XTP/dITP diphosphohydrolase: rdgB.
- dIDP <=> dITP. ATP + dIDP <=> ADP + dITP (R03530, EC 2.7.4.6). Catalysed by nucleoside-diphosphate kinase: ndk.
- dITP => 2'-Deoxyinosine 5'-phosphate. dITP + H2O <=> 2'-Deoxyinosine 5'-phosphate + Diphosphate (R03531, EC 3.6.1.66). Catalysed by XTP/dITP diphosphohydrolase: rdgB.
- Sulfate => Adenylyl sulfate. ATP + Sulfate <=> Diphosphate + Adenylyl sulfate (R00529, EC 2.7.7.4). Catalysed by sulfate adenylyltransferase subunit 1: J0916_02490, J0916_12795; sulfate adenylyltransferase subunit 2: cysD (J0916_02485), cysD (J0916_12800); sulfate adenylyltransferase: cysC (J0916_02450).

## Modules complete in this genome
- De novo purine biosynthesis, PRPP + glutamine => IMP (M00048)
- Guanine ribonucleotide biosynthesis, IMP => GDP,GTP (M00050)
- Deoxyribonucleotide biosynthesis, ADP/GDP/CDP/UDP => dATP/dGTP/dCTP/dUTP (M00053)
- PRPP biosynthesis, ribose-5P => PRPP (M00005)
- Adenine ribonucleotide degradation, AMP => Urate (M00958)
